Solute transport > channels > AMT family > ammonium transporter (AMT1)
Sorghum bicolor, MapMan bin assignment (PLAZA 5.0)

Identifier: 24.3.4.1
Parent bin: Solute transport > channels > AMT family

Genes assigned to this bin (2):
- LOC8075921 (ammonium transporter 1 member 1)
- LOC8072485 (ammonium transporter 1 member 2)
